Organism: Rubrobacter xylanophilus. Proteins placed by automatic annotation (unreviewed entries).

Sub-pathway: N(2)-acetyl-L-ornithine from L-glutamate
Step 1 of 4: amino-acid N-acetyltransferase (EC 2.3.1.1); glutamate N-acetyltransferase (EC 2.3.1.35). Genes: argJ (RxyAA322_20320, A0A510HJV5)
  L-glutamate + acetyl-CoA = N-acetyl-L-glutamate + CoA + H(+) [RHEA:24292]
  N(2)-acetyl-L-ornithine + L-glutamate = N-acetyl-L-glutamate + L-ornithine [RHEA:15349]
Step 2 of 4: acetylglutamate kinase (EC 2.7.2.8). Genes: argB (RxyAA322_20330, A0A510HJJ3)
  N-acetyl-L-glutamate + ATP = N-acetyl-L-glutamyl 5-phosphate + ADP [RHEA:14629]
Step 3 of 4: N-acetyl-gamma-glutamyl-phosphate reductase (EC 1.2.1.38). Genes: argC (RxyAA322_20310, A0A510HNL4)
  N-acetyl-L-glutamate 5-semialdehyde + phosphate + NADP(+) = N-acetyl-L-glutamyl 5-phosphate + NADPH + H(+) [RHEA:21588]
Step 4 of 4: acetylornithine transaminase (EC 2.6.1.11). Genes: argD1 (RxyAA322_20340, A0A510HJJ9)
  N(2)-acetyl-L-ornithine + 2-oxoglutarate = N-acetyl-L-glutamate 5-semialdehyde + L-glutamate [RHEA:18049]

Sub-pathway: carbamoyl phosphate from bicarbonate
Step 1 of 1: carbamoyl-phosphate synthase (glutamine-hydrolyzing) (EC 6.3.5.5). Genes: carA (RxyAA322_07900, A0A510HG52)
  hydrogencarbonate + L-glutamine + 2 ATP + H2O = carbamoyl phosphate + L-glutamate + 2 ADP + phosphate + 2 H(+) [RHEA:18633]
  L-glutamine + H2O = L-glutamate + NH4(+) [RHEA:15889]
Step 1 of 1: carbamoyl-phosphate synthase (glutamine-hydrolyzing) (EC 6.3.5.5); carbamoyl-phosphate synthase (ammonia) (EC 6.3.4.16). Genes: carB (RxyAA322_07890, A0A510HI48)
  hydrogencarbonate + L-glutamine + 2 ATP + H2O = carbamoyl phosphate + L-glutamate + 2 ADP + phosphate + 2 H(+) [RHEA:18633]
  hydrogencarbonate + NH4(+) + 2 ATP = carbamoyl phosphate + 2 ADP + phosphate + 2 H(+) [RHEA:18029]

Sub-pathway: L-arginine from L-ornithine and carbamoyl phosphate
Step 2 of 3: argininosuccinate synthase (EC 6.3.4.5). Genes: argG (RxyAA322_20280, A0A510HJU7)
  L-citrulline + L-aspartate + ATP = 2-(N(omega)-L-arginino)succinate + AMP + diphosphate + H(+) [RHEA:10932]
Step 3 of 3: argininosuccinate lyase (EC 4.3.2.1). Genes: argH (RxyAA322_02590, A0A510HGN0)
  2-(N(omega)-L-arginino)succinate = fumarate + L-arginine [RHEA:24020]

Not placed at a step:
Other members. Genes: argR (RxyAA322_20300, A0A510HJI8)

Pathway: L-arginine biosynthesis (amino-acid biosynthesis) in Rubrobacter xylanophilus.
